# RNA degradation - Halomonas halophila
KEGG pathway hhao03018
Organism: Halomonas halophila (Prokaryotes > Bacteria > other Gammaproteobacteria > Halomonas)
The steps and any description are KEGG's general ones. This genome's genes are matched to them by orthology.
Class: Genetic Information Processing > Folding, sorting and degradation

Genes:
* QWG60_03975: RNA pyrophosphohydrolase [K08311; EC 3.6.1.-]
* rne (QWG60_10740): ribonuclease E [K08300; EC 3.1.26.12]
* QWG60_10575: DEAD/DEAH box helicase [K03732; EC 5.6.2.7]
* eno (QWG60_14200): phosphopyruvate hydratase [K01689; EC 4.2.1.11]
* pnp (QWG60_15680): polyribonucleotide nucleotidyltransferase [K00962; EC 2.7.7.8]
* QWG60_07755: DEAD/DEAH box helicase [K11927; EC 5.6.2.7]
* rnr (QWG60_13320): ribonuclease R [K12573; EC 3.1.13.1]
* QWG60_05120: DEAD/DEAH box helicase [K05592; EC 5.6.2.7]
* QWG60_07300: RecQ family ATP-dependent DNA helicase [K03654; EC 5.6.2.4]
* rho (QWG60_14390): transcription termination factor Rho [K03628]
* QWG60_09245: ribonuclease J [K12574; EC 3.1.-.-]
* dnaK (QWG60_15820): molecular chaperone DnaK [K04043]
* groL (QWG60_09850): chaperonin GroEL [K04077; EC 5.6.1.7]
* hfq (QWG60_04380): RNA chaperone Hfq [K03666]
* ppk1 (QWG60_14350): polyphosphate kinase 1 [K00937; EC 2.7.4.1]
* pcnB (QWG60_15645): polynucleotide adenylyltransferase PcnB [K00970; EC 2.7.7.19]
